Methionine biosynthesis in Kineococcus radiotolerans SRS30216 ATCC BAA-149

Genome GCF_000017305.1 (Actinomycetota); 6 of 10 orthologous groups present.

- ThrA, Homoserine dehydrogenase (COG0460; EC 1.1.1.3): KRAD_RS04830 (WP_041291905.1, 436 aa)
- MetC, Cystathionine gamma-synthase (COG0626; EC 2.5.1.48): KRAD_RS04250 (WP_012084287.1, 406 aa), KRAD_RS05645 (WP_012084568.1, 393 aa), KRAD_RS16585 (WP_012086801.1, 399 aa)
- MET2, Homoserine O-acetyltransferase (COG2021; EC 2.3.1.31): KRAD_RS08550 (WP_238985729.1, 415 aa)
- MET17, O-acetylhomoserine sulfhydrylase (COG2873; EC 2.5.1.49): KRAD_RS04355 (WP_012084305.1, 441 aa), KRAD_RS08555 (WP_049821126.1, 461 aa), KRAD_RS17160 (WP_012086915.1, 445 aa)
- MetE, Methionine synthase II (cobalamin-independent) (COG0620; EC 2.1.1.14): KRAD_RS06440 (WP_012084725.1, 777 aa), KRAD_RS16590 (WP_012086802.1, 406 aa)
- MetK, S-adenosylmethionine synthetase (COG0192; EC 2.5.1.6): KRAD_RS19095 (WP_012087300.1, 399 aa)
Not found in this genome: MetA (COG1897), MetH1 (COG0646), MetH2 (COG1410), MetK2 (COG1812)
